Fatty acid degradation - Rhizobium binae
KEGG pathway rbq00071
Organism: Rhizobium binae (Prokaryotes > Bacteria > Alphaproteobacteria > Rhizobium)
Derived from the reference map by orthology, which does not show that the pathway is active here.
Class: Metabolism > Lipid metabolism

[beta-Oxidation (module M00087, partly present)]
(1) Palmitoyl-CoA => trans-Hexadec-2-enoyl-CoA. Palmitoyl-CoA + FAD <=> trans-Hexadec-2-enoyl-CoA + FADH2 (R01279, EC 1.3.8.7). Catalysed by acyl-CoA dehydrogenase: J2J99_21570, J2J99_26480, J2J99_30460.
(2) trans-Hexadec-2-enoyl-CoA <=> (S)-3-Hydroxyhexadecanoyl-CoA. (S)-3-Hydroxyhexadecanoyl-CoA <=> trans-Hexadec-2-enoyl-CoA + H2O (R04738, EC 4.2.1.17). Catalysed by enoyl-CoA hydratase: J2J99_01980; 3-hydroxyacyl-CoA dehydrogenase / enoyl-CoA hydratase / 3-hydroxybutyryl-CoA epimerase: J2J99_02935.
(3) (S)-3-Hydroxyhexadecanoyl-CoA <=> 3-Oxopalmitoyl-CoA. (S)-3-Hydroxyhexadecanoyl-CoA + NAD+ <=> 3-Oxopalmitoyl-CoA + NADH + H+ (R04737, EC 1.1.1.35). Catalysed by 3-hydroxyacyl-CoA dehydrogenase / enoyl-CoA hydratase / 3-hydroxybutyryl-CoA epimerase: J2J99_02935.
(4) 3-Oxopalmitoyl-CoA <=> Tetradecanoyl-CoA + Acetyl-CoA. Reaction R03991. No gene is listed for this step.
(5) Tetradecanoyl-CoA => trans-Tetradec-2-enoyl-CoA. Tetradecanoyl-CoA + FAD <=> trans-Tetradec-2-enoyl-CoA + FADH2 (R03990, EC 1.3.8.7). Catalysed by acyl-CoA dehydrogenase: J2J99_21570, J2J99_26480, J2J99_30460.
(6) trans-Tetradec-2-enoyl-CoA <=> (S)-3-Hydroxytetradecanoyl-CoA. (S)-3-Hydroxytetradecanoyl-CoA <=> trans-Tetradec-2-enoyl-CoA + H2O (R04740, EC 4.2.1.17). Catalysed by enoyl-CoA hydratase: J2J99_01980; 3-hydroxyacyl-CoA dehydrogenase / enoyl-CoA hydratase / 3-hydroxybutyryl-CoA epimerase: J2J99_02935.
(7) (S)-3-Hydroxytetradecanoyl-CoA <=> 3-Oxotetradecanoyl-CoA. (S)-3-Hydroxytetradecanoyl-CoA + NAD+ <=> 3-Oxotetradecanoyl-CoA + NADH (R04739, EC 1.1.1.35). Catalysed by 3-hydroxyacyl-CoA dehydrogenase / enoyl-CoA hydratase / 3-hydroxybutyryl-CoA epimerase: J2J99_02935.
(8) 3-Oxotetradecanoyl-CoA <=> Lauroyl-CoA + Acetyl-CoA. Reaction R03858. No gene is listed for this step.
(9) Lauroyl-CoA => 2-trans-Dodecenoyl-CoA. Lauroyl-CoA + FAD <=> 2-trans-Dodecenoyl-CoA + FADH2 (R03857, EC 1.3.8.7). Catalysed by acyl-CoA dehydrogenase: J2J99_21570, J2J99_26480, J2J99_30460.
(10) 2-trans-Dodecenoyl-CoA <=> (S)-3-Hydroxydodecanoyl-CoA. (S)-3-Hydroxydodecanoyl-CoA <=> 2-trans-Dodecenoyl-CoA + H2O (R04170, EC 4.2.1.17). Catalysed by enoyl-CoA hydratase: J2J99_01980; 3-hydroxyacyl-CoA dehydrogenase / enoyl-CoA hydratase / 3-hydroxybutyryl-CoA epimerase: J2J99_02935.
(11) (S)-3-Hydroxydodecanoyl-CoA <=> 3-Oxododecanoyl-CoA. (S)-3-Hydroxydodecanoyl-CoA + NAD+ <=> 3-Oxododecanoyl-CoA + NADH + H+ (R04741, EC 1.1.1.35). Catalysed by 3-hydroxyacyl-CoA dehydrogenase / enoyl-CoA hydratase / 3-hydroxybutyryl-CoA epimerase: J2J99_02935.
(12) 3-Oxododecanoyl-CoA <=> Decanoyl-CoA + Acetyl-CoA. Reaction R04742. No gene is listed for this step.
(13) Decanoyl-CoA => trans-Dec-2-enoyl-CoA. Decanoyl-CoA + FAD <=> trans-Dec-2-enoyl-CoA + FADH2 (R04754, EC 1.3.8.7). Catalysed by acyl-CoA dehydrogenase: J2J99_21570, J2J99_26480, J2J99_30460.
(14) trans-Dec-2-enoyl-CoA <=> (S)-Hydroxydecanoyl-CoA. (S)-Hydroxydecanoyl-CoA <=> trans-Dec-2-enoyl-CoA + H2O (R04744, EC 4.2.1.17). Catalysed by enoyl-CoA hydratase: J2J99_01980; 3-hydroxyacyl-CoA dehydrogenase / enoyl-CoA hydratase / 3-hydroxybutyryl-CoA epimerase: J2J99_02935.
(15) (S)-Hydroxydecanoyl-CoA <=> 3-Oxodecanoyl-CoA. Reaction R04743. No gene is listed for this step.
(16) 3-Oxodecanoyl-CoA <=> Octanoyl-CoA + Acetyl-CoA. Reaction R03778. No gene is listed for this step.
(17) Octanoyl-CoA => trans-Oct-2-enoyl-CoA. Octanoyl-CoA + FAD <=> trans-Oct-2-enoyl-CoA + FADH2 (R03777, EC 1.3.8.7). Catalysed by acyl-CoA dehydrogenase: J2J99_21570, J2J99_26480, J2J99_30460.
(18) trans-Oct-2-enoyl-CoA <=> (S)-3-Hydroxyoctanoyl-CoA. (S)-3-Hydroxyoctanoyl-CoA <=> trans-Oct-2-enoyl-CoA + H2O (R04746, EC 4.2.1.17). Catalysed by enoyl-CoA hydratase: J2J99_01980; 3-hydroxyacyl-CoA dehydrogenase / enoyl-CoA hydratase / 3-hydroxybutyryl-CoA epimerase: J2J99_02935.
(19) (S)-3-Hydroxyoctanoyl-CoA <=> 3-Oxooctanoyl-CoA. (S)-3-Hydroxyoctanoyl-CoA + NAD+ <=> 3-Oxooctanoyl-CoA + NADH + H+ (R04745, EC 1.1.1.35). Catalysed by 3-hydroxyacyl-CoA dehydrogenase / enoyl-CoA hydratase / 3-hydroxybutyryl-CoA epimerase: J2J99_02935.
(20) 3-Oxooctanoyl-CoA <=> Hexanoyl-CoA + Acetyl-CoA. Reaction R04747. No gene is listed for this step.
(21) Hexanoyl-CoA => trans-Hex-2-enoyl-CoA. Hexanoyl-CoA + FAD <=> trans-Hex-2-enoyl-CoA + FADH2 (R04751, EC 1.3.8.1, 1.3.8.7). Catalysed by butyryl-CoA dehydrogenase: J2J99_24675; acyl-CoA dehydrogenase: J2J99_21570, J2J99_26480, J2J99_30460.
(22) trans-Hex-2-enoyl-CoA <=> (S)-Hydroxyhexanoyl-CoA. (S)-Hydroxyhexanoyl-CoA <=> trans-Hex-2-enoyl-CoA + H2O (R04749, EC 4.2.1.17). Catalysed by enoyl-CoA hydratase: J2J99_01980; 3-hydroxyacyl-CoA dehydrogenase / enoyl-CoA hydratase / 3-hydroxybutyryl-CoA epimerase: J2J99_02935.
(23) (S)-Hydroxyhexanoyl-CoA <=> 3-Oxohexanoyl-CoA. (S)-Hydroxyhexanoyl-CoA + NAD+ <=> 3-Oxohexanoyl-CoA + NADH + H+ (R04748, EC 1.1.1.35). Catalysed by 3-hydroxyacyl-CoA dehydrogenase / enoyl-CoA hydratase / 3-hydroxybutyryl-CoA epimerase: J2J99_02935.
(24) 3-Oxohexanoyl-CoA <=> Butanoyl-CoA + Acetyl-CoA. Acetyl-CoA + Butanoyl-CoA <=> CoA + 3-Oxohexanoyl-CoA (R01177, EC 2.3.1.9). Catalysed by acetyl-CoA C-acetyltransferase: J2J99_02925, J2J99_21415, J2J99_23140, J2J99_24670, J2J99_30780.
(25) Butanoyl-CoA => Crotonoyl-CoA. Butanoyl-CoA + FAD <=> FADH2 + Crotonoyl-CoA (R01175, EC 1.3.8.1, 1.3.8.7). Catalysed by butyryl-CoA dehydrogenase: J2J99_24675; acyl-CoA dehydrogenase: J2J99_21570, J2J99_26480, J2J99_30460.
(26) Crotonoyl-CoA <=> (S)-3-Hydroxybutanoyl-CoA. (S)-3-Hydroxybutanoyl-CoA <=> Crotonoyl-CoA + H2O (R03026, EC 4.2.1.17). Catalysed by enoyl-CoA hydratase: J2J99_01980; 3-hydroxyacyl-CoA dehydrogenase / enoyl-CoA hydratase / 3-hydroxybutyryl-CoA epimerase: J2J99_02935.
(27) (S)-3-Hydroxybutanoyl-CoA <=> Acetoacetyl-CoA. (S)-3-Hydroxybutanoyl-CoA + NAD+ <=> Acetoacetyl-CoA + NADH + H+ (R01975, EC 1.1.1.35). Catalysed by 3-hydroxyacyl-CoA dehydrogenase / enoyl-CoA hydratase / 3-hydroxybutyryl-CoA epimerase: J2J99_02935.
(28) Acetoacetyl-CoA <=> Acetyl-CoA. 2 Acetyl-CoA <=> CoA + Acetoacetyl-CoA (R00238, EC 2.3.1.9). Catalysed by acetyl-CoA C-acetyltransferase: J2J99_02925, J2J99_21415, J2J99_23140, J2J99_24670, J2J99_30780.

[Further reactions]
  Hexadecanoic acid <=> Palmitoyl-CoA. ATP + Hexadecanoic acid + CoA <=> AMP + Palmitoyl-CoA + Diphosphate (R01280, EC 6.2.1.3). Catalysed by long-chain-fatty-acid---CoA ligase: J2J99_02555.
  (S)-3-Hydroxybutanoyl-CoA <=> (R)-3-Hydroxybutanoyl-CoA (R03276, EC 5.1.2.3). Catalysed by 3-hydroxyacyl-CoA dehydrogenase / enoyl-CoA hydratase / 3-hydroxybutyryl-CoA epimerase: J2J99_02935.
  Acyl-carrier protein + Long-chain fatty acid <=> Long-chain acyl-[acyl-carrier protein]. ATP + Long-chain fatty acid + Acyl-carrier protein <=> AMP + Diphosphate + Long-chain acyl-[acyl-carrier protein] (R01406, EC 6.2.1.20). Catalysed by acyl-[acyl-carrier-protein]-phospholipid O-acyltransferase / long-chain-fatty-acid--[acyl-carrier-protein] ligase: J2J99_05395.
  Glutaryl-CoA => Crotonoyl-CoA. Glutaryl-CoA + FAD <=> FADH2 + Crotonoyl-CoA + CO2 (R02487, EC 1.3.8.6). Catalysed by glutaryl-CoA dehydrogenase: J2J99_27945.
  Primary alcohol <=> Aldehyde. Primary alcohol + NAD+ <=> Aldehyde + NADH + H+ (R00623, EC 1.1.1.1). Catalysed by alcohol dehydrogenase: J2J99_06315; S-(hydroxymethyl)glutathione dehydrogenase / alcohol dehydrogenase: J2J99_23690; alcohol dehydrogenase, propanol-preferring: J2J99_06315, J2J99_26370.
  Aldehyde <=> Fatty acid. Aldehyde + NAD+ + H2O <=> Fatty acid + NADH + H+ (R00631, EC 1.2.1.3). Catalysed by aldehyde dehydrogenase (NAD+): J2J99_22255, J2J99_23825.
  Oxidized rubredoxin => Reduced rubredoxin. 2 Reduced rubredoxin + NAD+ + H+ <=> 2 Oxidized rubredoxin + NADH (R02000, EC 1.18.1.3). Catalysed by 3-phenylpropionate/trans-cinnamate dioxygenase ferredoxin reductase component: J2J99_07130, J2J99_29160, J2J99_33455.

[Modules complete in this genome]
  beta-Oxidation, acyl-CoA synthesis (M00086)
